EMBL GEMs Kosakonia cowanii 888 76: Transport, Outer Membrane Porin (part 2 of 2)
Organism: Kosakonia cowanii 888 76
249 reactions and 14 genes.
The model file names no subsystems; reactions are grouped by the subsystem or pathway that their identifiers have in BiGG, VMH, KEGG or MetaCyc, so a group may be only a fragment of its pathway.

reaction | equation | compartment | EC | gene rule | PMID
GLYCAtex: D-glycerate transport via diffusion (extracellular to periplasm) | (R)-Glycerate [extracellular space] ⇌ (R)-Glycerate [periplasm] | several | - | WP_023478988.1 or WP_054803100.1 or WP_076770180.1 | -
GLYCLTtex: Glycolate transport via diffusion (extracellular to periplasm) | Glycolate [extracellular space] ⇌ Glycolate [periplasm] | several | - | WP_023478988.1 or WP_054803100.1 or WP_076770180.1 | -
GLYCtex: Glycerol transport via diffusion (extracellular to periplasm) | Glycerol [extracellular space] ⇌ Glycerol [periplasm] | several | - | WP_023478988.1 or motB or WP_054803100.1 or WP_076770180.1 | -
GLYtex: Glycine transport via diffusion (extracellular to periplasm) | Glycine [extracellular space] ⇌ Glycine [periplasm] | several | - | WP_023478988.1 or WP_054803100.1 or WP_076770180.1 | -
GMPtex: GMP transport via diffusion (extracellular to periplasm) | GMP [extracellular space] ⇌ GMP [periplasm] | several | - | WP_023478988.1 or WP_054803100.1 or WP_076770180.1 | -
GSNtex: Guanosine transport via diffusion (extracellular to periplasm) | Guanosine [extracellular space] ⇌ Guanosine [periplasm] | several | - | WP_023478988.1 or WP_054803100.1 or WP_076770180.1 | -
GTHRDtex: Glutathione transport via diffusion (extracellular to periplasm) | Reduced glutathione [extracellular space] ⇌ Reduced glutathione [periplasm] | several | - | WP_023478988.1 or WP_054803100.1 or WP_076770180.1 | -
GTPtex: GTP transport via diffusion (extracellular to periplasm) | GTP [extracellular space] ⇌ GTP [periplasm] | several | - | WP_023478988.1 or WP_054803100.1 or WP_076770180.1 | -
H2O2tex: Hydrogen peroxide transport via diffusion (external) | Hydrogen peroxide [extracellular space] ⇌ Hydrogen peroxide [periplasm] | several | - | WP_023478988.1 or WP_054803100.1 or WP_076770180.1 | -
H2Otex: H2O transport via diffusion (extracellular to periplasm) | H2O [extracellular space] ⇌ H2O [periplasm] | several | - | pal or WP_023478988.1 or motB or ompA or WP_054803100.1 or WP_076770180.1 (can also be spontaneous) | -
H2Stex: H2s transport via diffusion (extracellular to periplasm) | Hydrogen sulfide [extracellular space] ⇌ Hydrogen sulfide [periplasm] | several | - | WP_023478988.1 or WP_054803100.1 or WP_076770180.1 | -
H2tex: Hydrogen transport via diffusion (extracellular to periplasm) | H2 [extracellular space] ⇌ H2 [periplasm] | several | - | WP_023478988.1 or motB or WP_054803100.1 or WP_076770180.1 | -
HG2tex: Mercury (Hg+2) transport via diffusion (extracellular to periplasm) | Hg2+ [extracellular space] ⇌ Hg2+ [periplasm] | several | - | WP_023478988.1 or WP_054803100.1 or WP_076770180.1 | -
HIStex: L-histidine transport via diffusion (extracellular to periplasm) | L-Histidine [extracellular space] ⇌ L-Histidine [periplasm] | several | - | WP_023478988.1 or WP_054803100.1 or WP_076770180.1 | -
HOMtex: L-homoserine transport via diffusion (extracellular to periplasm) | L-Homoserine [extracellular space] ⇌ L-Homoserine [periplasm] | several | - | WP_023478988.1 or WP_054803100.1 or WP_076770180.1 | -
Htex: Proton transport via diffusion (extracellular to periplasm) | H+ [extracellular space] ⇌ H+ [periplasm] | several | - | WP_023478988.1 or motB or WP_054803100.1 or WP_076770180.1 | -
HXAtex: Hexanoate transport via diffusion (extracellular to periplasm) | Hexanoate (n-C6:0) [extracellular space] ⇌ Hexanoate (n-C6:0) [periplasm] | several | - | WP_023478988.1 or WP_054803100.1 or WP_076770180.1 | -
HYXNtex: Hypoxanthine transport via diffusion (extracellular to periplasm) | Hypoxanthine [extracellular space] ⇌ Hypoxanthine [periplasm] | several | - | WP_023478988.1 or motB or WP_054803100.1 or WP_076770180.1 | -
ICITtex: Citrate transport via diffusion extracellular to periplasm | Isocitrate [extracellular space] ⇌ Isocitrate [periplasm] | several | - | ODS25_RS09705 or WP_023478988.1 or WP_054804569.1 or WP_076770180.1 | -
IDONtex: L-idonate transport via diffusion (extracellular to periplasm) | L-Idonate [extracellular space] ⇌ L-Idonate [periplasm] | several | - | WP_023478988.1 or WP_054803100.1 or WP_076770180.1 | -
ILEtex: L-isoleucine transport via diffusion (extracellular to periplasm) | L-Isoleucine [extracellular space] ⇌ L-Isoleucine [periplasm] | several | - | WP_023478988.1 or motB or WP_054803100.1 or WP_076770180.1 | -
IMPtex: IMP transport via diffusion (extracellular to periplasm) | IMP [extracellular space] ⇌ IMP [periplasm] | several | - | WP_023478988.1 or WP_054803100.1 or WP_076770180.1 | -
INDOLEtex: Indole transport via diffusion (extracellular to periplasm) | Indole [extracellular space] ⇌ Indole [periplasm] | several | - | WP_023478988.1 or WP_054803100.1 or WP_076770180.1 | -
INSTtex: Inositol transport via diffusion (extracellular to periplasm) | Myo-Inositol [extracellular space] ⇌ Myo-Inositol [periplasm] | several | - | WP_023478988.1 or WP_054803100.1 or WP_076770180.1 | -
ISETACtex: Isethionate transport via diffusion (extracellular to periplasm) | Isethionic acid [extracellular space] ⇌ Isethionic acid [periplasm] | several | - | WP_023478988.1 or motB or WP_054803100.1 or WP_076770180.1 | -
Ktex: Potassium transport via diffusion (extracellular to periplasm) | Potassium [extracellular space] ⇌ Potassium [periplasm] | several | - | WP_023478988.1 or motB or WP_054803100.1 or WP_076770180.1 | -
LALADGLUtex: L-alanyl-D-glutamate transport via diffusion (extracellular to periplasm) | L-alanine-D-glutamate [extracellular space] ⇌ L-alanine-D-glutamate [periplasm] | several | - | WP_023478988.1 or WP_054803100.1 or WP_076770180.1 | -
LALALGLUtex: L-alanyl-L-glutamate transport via diffusion (extracellular to periplasm) | L-alanine-L-glutamate [extracellular space] ⇌ L-alanine-L-glutamate [periplasm] | several | - | WP_023478988.1 or WP_054803100.1 or WP_076770180.1 | -
LCTStex: Lactose transport via diffusion (extracellular to periplasm) | Lactose [extracellular space] ⇌ Lactose [periplasm] | several | - | WP_023478988.1 or WP_054803100.1 or WP_076770180.1 | -
LEUtex: L-leucine transport via diffusion (extracellular to periplasm) | L-Leucine [extracellular space] ⇌ L-Leucine [periplasm] | several | - | WP_023478988.1 or motB or WP_054803100.1 or WP_076770180.1 | -
LIPOtex: Lipoate transport via diffusion (extracellular to periplasm) | Lipoate [extracellular space] ⇌ Lipoate [periplasm] | several | - | WP_023478988.1 or WP_054803100.1 or WP_076770180.1 | -
L_LACtex: L-lactate transport via diffusion (extracellular to periplasm) | L-Lactate [extracellular space] ⇌ L-Lactate [periplasm] | several | - | WP_023478988.1 or WP_054803100.1 or WP_076770180.1 | -
LYStex: L-lysine transport via diffusion (extracellular to periplasm) | L-Lysine [extracellular space] ⇌ L-Lysine [periplasm] | several | - | WP_023478988.1 or motB or WP_054803100.1 or WP_076770180.1 | -
LYXtex: L-Lyxose transport via diffusion (extracellular to periplasm) | L-Lyxose [extracellular space] ⇌ L-Lyxose [periplasm] | several | - | WP_023478988.1 or WP_054803100.1 or WP_076770180.1 | -
MALDtex: D-Malate transport via diffusion (extracellular to periplasm) | D-Malate [extracellular space] ⇌ D-Malate [periplasm] | several | - | WP_023478988.1 or WP_054803100.1 or WP_076770180.1 | -
MALtex: Malate transport via diffusion (extracellular to periplasm) | L-Malate [extracellular space] ⇌ L-Malate [periplasm] | several | - | WP_023478988.1 or WP_054803100.1 or WP_076770180.1 | -
MANGLYCtex: 2-O-alpha-mannosyl-D-glycerate transport via diffusion (extracellular to periplasm) | 2(alpha-D-Mannosyl)-D-glycerate [extracellular space] ⇌ 2(alpha-D-Mannosyl)-D-glycerate [periplasm] | several | - | WP_023478988.1 or WP_054803100.1 or WP_076770180.1 | -
MANtex: D-mannose transport via diffusion (extracellular to periplasm) | D-Mannose [extracellular space] ⇌ D-Mannose [periplasm] | several | - | WP_023478988.1 or WP_054803100.1 or WP_076770180.1 | -
MELIBtex: Melibiose transport via diffusion (extracellular to periplasm) | Melibiose [extracellular space] ⇌ Melibiose [periplasm] | several | - | WP_023478988.1 or WP_054803100.1 or WP_076770180.1 | -
MEOHtex: Methanol transport via diffusion (extracellular to periplasm) | Methanol [extracellular space] ⇌ Methanol [periplasm] | several | - | WP_023478988.1 or motB or WP_054803100.1 or WP_076770180.1 | -
METSOX1tex: L-methionine S-oxide diffusion (extracellular) | L-Methionine Sulfoxide [extracellular space] ⇌ L-Methionine Sulfoxide [periplasm] | several | - | WP_023478988.1 or WP_054803100.1 or WP_076770180.1 | -
METSOX2tex: L-methionine R-oxide diffusion (extracellular) | L-methionine-R-sulfoxide [extracellular space] ⇌ L-methionine-R-sulfoxide [periplasm] | several | - | WP_023478988.1 or WP_054803100.1 or WP_076770180.1 | -
METtex: L-methionine transport via diffusion (extracellular to periplasm) | L-Methionine [extracellular space] ⇌ L-Methionine [periplasm] | several | - | WP_023478988.1 or WP_054803100.1 or WP_076770180.1 | -
MG2tex: Magnesium (Mg+2) transport via diffusion (extracellular to periplasm) | Magnesium [extracellular space] ⇌ Magnesium [periplasm] | several | - | WP_023478988.1 or motB or WP_054803100.1 or WP_076770180.1 | -
MINCYCtex: Minocycline transport via diffusion (extracellular to periplasm) | Minocycline [extracellular space] ⇌ Minocycline [periplasm] | several | - | WP_023478988.1 or WP_054803100.1 or WP_076770180.1 | -
MMETtex: S-methyl-L-methionine transport via diffusion (extracellular to periplasm) | S-Methyl-L-methionine [extracellular space] ⇌ S-Methyl-L-methionine [periplasm] | several | - | WP_023478988.1 or WP_054803100.1 or WP_076770180.1 | -
MNLtex: Mannitol transport via diffusion (extracellular to periplasm) | D-Mannitol [extracellular space] ⇌ D-Mannitol [periplasm] | several | - | WP_023478988.1 or WP_054803100.1 or WP_076770180.1 | -
MNtex: Manganese (Mn+2) transport via diffusion (extracellular to periplasm) | Mn2+ [extracellular space] ⇌ Mn2+ [periplasm] | several | - | WP_023478988.1 or motB or WP_054803100.1 or WP_076770180.1 | -
MOBDtex: Molybdate transport via diffusion (extracellular to periplasm) | Molybdate [extracellular space] ⇌ Molybdate [periplasm] | several | - | WP_023478988.1 or motB or WP_054803100.1 or WP_076770180.1 | -
MSO3tex: Methanesulfonate transport via diffusion (extracellular to periplasm) | Methanesulfonate [extracellular space] ⇌ Methanesulfonate [periplasm] | several | - | WP_023478988.1 or motB or WP_054803100.1 or WP_076770180.1 | -
N2Otex: Nitrious oxide transport via diffusion (extracellular to periplasm) | Nitrous oxide [extracellular space] ⇌ Nitrous oxide [periplasm] | several | - | WP_023478988.1 or WP_054803100.1 or WP_076770180.1 | -
NACtex: Nicotinic acid transport via diffusion (extracellular to periplasm) | Nicotinate [extracellular space] ⇌ Nicotinate [periplasm] | several | - | WP_023478988.1 or WP_054803100.1 or WP_076770180.1 | -
NAtex: Sodium transport via diffusion (extracellular to periplasm) | Sodium [extracellular space] ⇌ Sodium [periplasm] | several | - | WP_023478988.1 or motB or WP_054803100.1 or WP_076770180.1 | -
NH4tex: Ammonia transport via diffusion (extracellular to periplasm) | Ammonium [extracellular space] ⇌ Ammonium [periplasm] | several | - | WP_023478988.1 or motB or WP_054803100.1 or WP_076770180.1 (can also be spontaneous) | -
NI2tex: Nickel transport via diffusion (extracellular to periplasm) | Nickel [extracellular space] ⇌ Nickel [periplasm] | several | - | WP_023478988.1 or motB or WP_054803100.1 or WP_076770180.1 | -
NMNtex: NMN transport via diffusion (extracellular to periplasm) | NMN [extracellular space] ⇌ NMN [periplasm] | several | - | WP_023478988.1 or WP_054803100.1 or WP_076770180.1 | -
NO2tex: Nitrite transport via diffusion (extracellular to periplasm) | Nitrite [extracellular space] ⇌ Nitrite [periplasm] | several | - | WP_023478988.1 or motB or WP_054803100.1 or WP_076770180.1 | -
NO3tex: Nitrate transport via diffusion (extracellular to periplasm) | Nitrate [extracellular space] ⇌ Nitrate [periplasm] | several | - | WP_023478988.1 or motB or WP_054803100.1 or WP_076770180.1 | -
NOtex: Nitric oxide transport via diffusion (extracellular to periplasm) | Nitric oxide [extracellular space] ⇌ Nitric oxide [periplasm] | several | - | WP_023478988.1 or WP_054803100.1 or WP_076770180.1 | -
O2tex: Oxygen transport via diffusion (extracellular to periplasm) | O2 [extracellular space] ⇌ O2 [periplasm] | several | - | WP_023478988.1 or WP_054803100.1 or WP_076770180.1 | -
OAAtex: Oxaloacetate transport via diffusion extracellular to periplasm | Oxaloacetate [extracellular space] ⇌ Oxaloacetate [periplasm] | several | 5.3.2.2 | ODS25_RS09705 or WP_023478988.1 or WP_054804569.1 or WP_076770180.1 | -
OCTAtex: Octanoate transport via diffusion (extracellular to periplasm) | Octanoate (n-C8:0) [extracellular space] ⇌ Octanoate (n-C8:0) [periplasm] | several | - | WP_023478988.1 or WP_054803100.1 or WP_076770180.1 | -
ORNtex: Ornithine transport via diffusion (extracellular to periplasm) | Ornithine [extracellular space] ⇌ Ornithine [periplasm] | several | - | WP_023478988.1 or WP_054803100.1 or WP_076770180.1 | -
OROTtex: Orotate transport via diffusion (extracellular to periplasm) | Orotate [extracellular space] ⇌ Orotate [periplasm] | several | - | WP_023478988.1 or WP_054803100.1 or WP_076770180.1 | -
PACALDtex: Phenethylacetaldehyde transport via diffusion (extracellular to periplasm) | Phenylacetaldehyde [extracellular space] ⇌ Phenylacetaldehyde [periplasm] | several | - | WP_023478988.1 or WP_054803100.1 or WP_076770180.1 | -
PHEtex: L-phenylalanine transport via diffusion (extracellular to periplasm) | L-Phenylalanine [extracellular space] ⇌ L-Phenylalanine [periplasm] | several | - | WP_023478988.1 or WP_054803100.1 or WP_076770180.1 | -
PItex: Phosphate transport via diffusion (extracellular to periplasm) | Phosphate [extracellular space] ⇌ Phosphate [periplasm] | several | - | WP_023478988.1 or motB or WP_054803100.1 or WP_076770180.1 | -
PNTOtex: Pantothenate transport via diffusion (extracellular to periplasm) | (R)-Pantothenate [extracellular space] ⇌ (R)-Pantothenate [periplasm] | several | - | WP_023478988.1 or WP_054803100.1 or WP_076770180.1 | -
PPALtex: Propanal transport via diffusion (extracellular to periplasm) | Propanal [extracellular space] ⇌ Propanal [periplasm] | several | - | WP_023478988.1 or WP_054803100.1 or WP_076770180.1 | -
PPAtex: Propionate transport via diffusion | Propionate (n-C3:0) [extracellular space] ⇌ Propionate (n-C3:0) [periplasm] | several | - | WP_023478988.1 or motB or WP_054803100.1 or WP_076770180.1 | -
PPPNtex: 3-phenylpropionate transport via diffusion (extracellular to periplasm) | Phenylpropanoate [extracellular space] ⇌ Phenylpropanoate [periplasm] | several | - | WP_023478988.1 or WP_054803100.1 or WP_076770180.1 | -
PPTtex: Phosphonate transport via diffusion (extracellular to periplasm) | Phosphonate [extracellular space] ⇌ Phosphonate [periplasm] | several | - | WP_023478988.1 or WP_054803100.1 or WP_076770180.1 | -
PROGLYtex: L-Prolinylglycine transport via diffusion (extracellular to periplasm) | L-Prolinylglycine [extracellular space] ⇌ L-Prolinylglycine [periplasm] | several | - | WP_023478988.1 or WP_054803100.1 or WP_076770180.1 | -
PROtex: L-proline transport via diffusion (extracellular to periplasm) | L-Proline [extracellular space] ⇌ L-Proline [periplasm] | several | - | WP_023478988.1 or WP_054803100.1 or WP_076770180.1 | -
PSERtex: Phospho-L-serine transport via diffusion (extracellular to periplasm) | O-Phospho-L-serine [extracellular space] ⇌ O-Phospho-L-serine [periplasm] | several | - | WP_023478988.1 or WP_054803100.1 or WP_076770180.1 | -
PTRCtex: Putrescine transport via diffusion (extracellular to periplasm) | Putrescine [extracellular space] ⇌ Putrescine [periplasm] | several | - | WP_023478988.1 or WP_054803100.1 or WP_076770180.1 | -
PYRtex: Pyruvate transport via diffusion (extracellular to periplasm) | Pyruvate [extracellular space] ⇌ Pyruvate [periplasm] | several | - | WP_023478988.1 or motB or WP_054803100.1 or WP_076770180.1 | -
QUIN2tex: Quinate transport via diffusion (extracellular to periplasm) | Quinate [extracellular space] ⇌ Quinate [periplasm] | several | - | WP_023478988.1 or WP_054803100.1 or WP_076770180.1 | -
R5Ptex: Ribose 5-phosphate transport via diffusion (extracellular to periplasm) | Alpha-D-Ribose 5-phosphate [extracellular space] ⇌ Alpha-D-Ribose 5-phosphate [periplasm] | several | - | WP_023478988.1 or WP_054803100.1 or WP_076770180.1 | -
RAFFtex: Raffinose transport transport via diffusion extracellular to periplasm | Raffinose [extracellular space] ⇌ Raffinose [periplasm] | several | - | ODS25_RS09705 or WP_023478988.1 or WP_054803100.1 or WP_054804569.1 or WP_076769775.1 or WP_076770180.1 | -
RIBtex: Ribose transport via diffusion (extracellular to periplasm) | D-Ribose [extracellular space] ⇌ D-Ribose [periplasm] | several | - | WP_023478988.1 or WP_054803100.1 or WP_076770180.1 | -
RMNtex: L-rhamnose transport via diffusion (extracellular to periplasm) | L-Rhamnose [extracellular space] ⇌ L-Rhamnose [periplasm] | several | - | WP_023478988.1 or WP_054803100.1 or WP_076770180.1 | -
SBTtex: D-sorbitol transport via diffusion (extracellular to periplasm) | D-Sorbitol [extracellular space] ⇌ D-Sorbitol [periplasm] | several | - | WP_023478988.1 or WP_054803100.1 or WP_076770180.1 | -
SERtex: L-serine transport via diffusion (extracellular to periplasm) | L-Serine [extracellular space] ⇌ L-Serine [periplasm] | several | - | WP_023478988.1 or WP_054803100.1 or WP_076770180.1 | -
SKMtex: Shikimate transport via diffusion (extracellular to periplasm) | Shikimate [extracellular space] ⇌ Shikimate [periplasm] | several | - | WP_023478988.1 or WP_054803100.1 or WP_076770180.1 | -
SO3tex: Sulfite transport via diffusion (extracellular to periplasm) | Sulfite [extracellular space] ⇌ Sulfite [periplasm] | several | - | WP_023478988.1 or motB or WP_054803100.1 or WP_076770180.1 | -
SO4tex: Sulfate transport via diffusion (extracellular to periplasm) | Sulfate [extracellular space] ⇌ Sulfate [periplasm] | several | - | WP_023478988.1 or motB or WP_054803100.1 or WP_076770180.1 | -
SPMDtex: Spermidine transport via diffusion (extracellular to periplasm) | Spermidine [extracellular space] ⇌ Spermidine [periplasm] | several | - | WP_023478988.1 or WP_054803100.1 or WP_076770180.1 | -
SUCCtex: Succinate transport via diffusion (extracellular to periplasm) | Succinate [extracellular space] ⇌ Succinate [periplasm] | several | - | WP_023478988.1 or WP_054803100.1 or WP_076770180.1 | -
SUCRtex: Sucrose transport transport via diffusion (extracellular to periplasm) | Sucrose [extracellular space] ⇌ Sucrose [periplasm] | several | - | WP_023478988.1 or WP_054803100.1 or WP_076770180.1 or WP_076770282.1 | -
SUCtpp: Sucrose transport via permease | Sucrose [periplasm] → Sucrose [cytosol] | several | - | WP_054803203.1 or WP_076769964.1 | -
SULFACtex: Sulfoaceate transport via diffusion (extracellular to periplasm) | Sulfoacetate [extracellular space] ⇌ Sulfoacetate [periplasm] | several | - | WP_023478988.1 or motB or WP_054803100.1 or WP_076770180.1 | -
TAGtex: D Tagatose transport via diffusion extracellular to periplasm | D-Tagatose [extracellular space] ⇌ D-Tagatose [periplasm] | several | - | ODS25_RS09705 or WP_023478988.1 or WP_054804569.1 or WP_076770180.1 | -
TARTRDtex: D-tartrate transport via diffusion (extracellular to periplasm) | D-tartrate [extracellular space] ⇌ D-tartrate [periplasm] | several | - | WP_023478988.1 or WP_054803100.1 or WP_076770180.1 | -
TARTRtex: Tartrate transport via diffusion (extracellular to periplasm) | L-tartrate [extracellular space] ⇌ L-tartrate [periplasm] | several | - | WP_023478988.1 or WP_054803100.1 or WP_076770180.1 | -
TAURtex: Taurine transport via diffusion (extracellular to periplasm) | Taurine [extracellular space] ⇌ Taurine [periplasm] | several | - | WP_023478988.1 or motB or WP_054803100.1 or WP_076770180.1 | -
TCYNTtex: Thiocyanate transport via diffusion (extracellular to periplasm) | Thiocyanate [extracellular space] ⇌ Thiocyanate [periplasm] | several | - | WP_023478988.1 or WP_054803100.1 or WP_076770180.1 | -
TETtex: Tetrathionate transport via diffusion extracellular to periplasm | Tetrathionate [extracellular space] ⇌ Tetrathionate [periplasm] | several | - | ODS25_RS09705 or WP_023478988.1 or WP_054804569.1 or WP_076770180.1 | -
THMDtex: Thymidine transport via diffusion (extracellular to periplasm) | Thymidine [extracellular space] ⇌ Thymidine [periplasm] | several | - | WP_023478988.1 or WP_054803100.1 or WP_076770180.1 | -
THMtex: Thiamine transport via diffusion (extracellular to periplasm) | Thiamin [extracellular space] ⇌ Thiamin [periplasm] | several | - | WP_023478988.1 or WP_054803100.1 or WP_076770180.1 | -
THRPtex: Phospho-L-threonine transport via diffusion (extracellular to periplasm) | L-Threonine O-3-phosphate [extracellular space] ⇌ L-Threonine O-3-phosphate [periplasm] | several | - | WP_023478988.1 or WP_054803100.1 or WP_076770180.1 | -
THRtex: L-threonine transport via diffusion (extracellular to periplasm) | L-Threonine [extracellular space] ⇌ L-Threonine [periplasm] | several | - | WP_023478988.1 or WP_054803100.1 or WP_076770180.1 | -
THYMtex: Thymine transport via diffusion (extracellular to periplasm) | Thymine [extracellular space] ⇌ Thymine [periplasm] | several | - | WP_023478988.1 or WP_054803100.1 or WP_076770180.1 | -
TMAOtex: Trimethylamine N-oxide transport via diffusion (extracellular to periplasm) | Trimethylamine N-oxide [extracellular space] ⇌ Trimethylamine N-oxide [periplasm] | several | - | WP_023478988.1 or WP_054803100.1 or WP_076770180.1 | -
TMAtex: Trimethylamine transport via diffusion (extracellular to periplasm) | Trimethylamine [extracellular space] ⇌ Trimethylamine [periplasm] | several | - | WP_023478988.1 or WP_054803100.1 or WP_076770180.1 | -
TREtex: Trehalose transport via diffusion (extracellular to periplasm) | Trehalose [extracellular space] ⇌ Trehalose [periplasm] | several | - | WP_023478988.1 or WP_054803100.1 or WP_076770180.1 | -
TRPtex: L-tryptophan transport via diffusion (extracellular to periplasm) | L-Tryptophan [extracellular space] ⇌ L-Tryptophan [periplasm] | several | - | WP_023478988.1 or WP_054803100.1 or WP_076770180.1 | -
TSULtex: Thiosulfate transport via diffusion (extracellular to periplasm) | Thiosulfate [extracellular space] ⇌ Thiosulfate [periplasm] | several | - | WP_023478988.1 or motB or WP_054803100.1 or WP_076770180.1 | -
TTRCYCtex: Tetracycline transport via diffusion (extracellular to periplasm) | Tetracycline [extracellular space] ⇌ Tetracycline [periplasm] | several | - | WP_023478988.1 or WP_054803100.1 or WP_076770180.1 | -
TYMtex: Tyramine transport via diffusion (extracellular to periplasm) | Tyramine [extracellular space] ⇌ Tyramine [periplasm] | several | - | WP_023478988.1 or WP_054803100.1 or WP_076770180.1 | -
TYRPtex: Phopho-L-tyrosine transport via diffusion (extracellular to periplasm) | Phosphotyrosine [extracellular space] ⇌ Phosphotyrosine [periplasm] | several | - | WP_023478988.1 or WP_054803100.1 or WP_076770180.1 | -
TYRtex: L-tyrosine transport via diffusion (extracellular to periplasm) | L-Tyrosine [extracellular space] ⇌ L-Tyrosine [periplasm] | several | - | WP_023478988.1 or WP_054803100.1 or WP_076770180.1 | -
UACGAMtex: UDP-N-acetyl-D-glucosamine transport via diffusion (extracellular to periplasm) | UDP-N-acetyl-D-glucosamine [extracellular space] ⇌ UDP-N-acetyl-D-glucosamine [periplasm] | several | - | WP_023478988.1 or WP_054803100.1 or WP_076770180.1 | -
UDPACGALtex: UDP-N-acetyl-D-galactosamine transport via diffusion (extracellular to periplasm) | UDP-N-acetyl-D-galactosamine [extracellular space] ⇌ UDP-N-acetyl-D-galactosamine [periplasm] | several | - | WP_023478988.1 or WP_054803100.1 or WP_076770180.1 | -
UDPGALtex: UDPgalactose transport via diffusion (extracellular to periplasm) | UDPgalactose [extracellular space] ⇌ UDPgalactose [periplasm] | several | - | WP_023478988.1 or WP_054803100.1 or WP_076770180.1 | -
UDPGLCURtex: UDP-D-glucuronate transport via diffusion (extracellular to periplasm) | UDP-D-glucuronate [extracellular space] ⇌ UDP-D-glucuronate [periplasm] | several | - | WP_023478988.1 or WP_054803100.1 or WP_076770180.1 | -
UDPGtex: UDPglucose transport via diffusion (extracellular to periplasm) | UDPglucose [extracellular space] ⇌ UDPglucose [periplasm] | several | - | WP_023478988.1 or WP_054803100.1 or WP_076770180.1 | -
UMPtex: UMP transport via diffusion (extracellular to periplasm) | UMP [extracellular space] ⇌ UMP [periplasm] | several | - | WP_023478988.1 or WP_054803100.1 or WP_076770180.1 | -
URAtex: Uracil transport via diffusion (extracellular to periplasm) | Uracil [extracellular space] ⇌ Uracil [periplasm] | several | - | WP_023478988.1 or WP_054803100.1 or WP_076770180.1 | -
UREAtex: Urea transport via diffusion (extracellular to periplasm) | Urea [extracellular space] ⇌ Urea [periplasm] | several | - | WP_023478988.1 or WP_054803100.1 or WP_076770180.1 | -
VALtex: L-valine transport via diffusion (extracellular to periplasm) | L-Valine [extracellular space] ⇌ L-Valine [periplasm] | several | - | WP_023478988.1 or motB or WP_054803100.1 or WP_076770180.1 | -
XANtex: Xanthine transport via diffusion (extracellular to periplasm) | Xanthine [extracellular space] ⇌ Xanthine [periplasm] | several | - | WP_023478988.1 or WP_054803100.1 or WP_076770180.1 | -
XMPtex: XMP transport via diffusion (extracellular to periplasm) | Xanthosine 5'-phosphate [extracellular space] ⇌ Xanthosine 5'-phosphate [periplasm] | several | - | WP_023478988.1 or WP_054803100.1 or WP_076770180.1 | -
XTSNtex: Xanthosine transport via diffusion (extracellular to periplasm) | Xanthosine [extracellular space] ⇌ Xanthosine [periplasm] | several | - | WP_023478988.1 or WP_054803100.1 or WP_076770180.1 | -
XYLtex: D-xylose transport via diffusion (extracellular to periplasm) | D-Xylose [extracellular space] ⇌ D-Xylose [periplasm] | several | - | WP_023478988.1 or WP_054803100.1 or WP_076770180.1 | -
Zn2tex: Zinc (Zn+2) transport via diffusion (extracellular to periplasm) | Zinc [extracellular space] ⇌ Zinc [periplasm] | several | - | WP_023478988.1 or motB or WP_054803100.1 or WP_076770180.1 | -